Ubiquinone biosynthesis in Bos grunniens

Class: Cofactor biosynthesis. Proteins placed by automatic annotation (unreviewed entries).

Member: 4-hydroxybenzoate polyprenyltransferase (EC 2.5.1.39). Genes: COQ2 (A0A8B9YA44)
  an all-trans-polyprenyl diphosphate + 4-hydroxybenzoate = a 4-hydroxy-3-(all-trans-polyprenyl)benzoate + diphosphate [RHEA:44504]
  all-trans-decaprenyl diphosphate + 4-hydroxybenzoate = 4-hydroxy-3-(all-trans-decaprenyl)benzoate + diphosphate [RHEA:44564]
  all-trans-nonaprenyl diphosphate + 4-hydroxybenzoate = 4-hydroxy-3-(all-trans-nonaprenyl)benzoate + diphosphate [RHEA:17709]
Member: 4-hydroxybenzoate polyprenyltransferase (EC 2.5.1.39). Genes: UBIAD1 (A0A8C0A9M8)
  all-trans-decaprenyl diphosphate + 4-hydroxybenzoate = 4-hydroxy-3-(all-trans-decaprenyl)benzoate + diphosphate [RHEA:44564]
  menadiol + (2E,6E,10E)-geranylgeranyl diphosphate = menaquinol-4 + diphosphate [RHEA:74083]
Member: 2-methoxy-6-polyprenyl-1,4-benzoquinol methylase (EC 2.1.1.201). Genes: COQ5 (A0A8B9YSJ7)
  2-methoxy-6-(all-trans-decaprenyl)benzene-1,4-diol + S-adenosyl-L-methionine = 5-methoxy-2-methyl-3-(all-trans-decaprenyl)benzene-1,4-diol + S-adenosyl-L-homocysteine + H(+) [RHEA:44764]
Member: 3-demethoxyubiquinol 3-hydroxylase (EC 1.14.99.60). Genes: COQ7 (A0A8B9YC30)
  a 5-methoxy-2-methyl-3-(all-trans-polyprenyl)benzene-1,4-diol + AH2 + O2 = a 3-demethylubiquinol + A + H2O [RHEA:50908]
Member: polyprenyldihydroxybenzoate methyltransferase (EC 2.1.1.114); 3-demethylubiquinol 3-O-methyltransferase (EC 2.1.1.64). Genes: COQ3 (A0A8B9YYQ3)
  a 3-demethylubiquinone + S-adenosyl-L-methionine = a ubiquinone + S-adenosyl-L-homocysteine [RHEA:81215]
  3,4-dihydroxy-5-(all-trans-decaprenyl)benzoate + S-adenosyl-L-methionine = 4-hydroxy-3-methoxy-5-(all-trans-decaprenyl)benzoate + S-adenosyl-L-homocysteine + H(+) [RHEA:44492]
  3-demethylubiquinol-10 + S-adenosyl-L-methionine = ubiquinol-10 + S-adenosyl-L-homocysteine + H(+) [RHEA:44412]
Member: 4-hydroxy-3-polyprenylbenzoate 5-hydroxylase (EC 1.14.15.45); 2-methoxy-6-polyprenylphenol 4-hydroxylase (EC 1.14.15.46). Genes: COQ6 (A0A8B9Y2X5)
  4-hydroxy-3-(all-trans-decaprenyl)benzoate + 2 reduced [2Fe-2S]-[ferredoxin] + O2 + 2 H(+) = 3,4-dihydroxy-5-(all-trans-decaprenyl)benzoate + 2 oxidized [2Fe-2S]-[ferredoxin] + H2O [RHEA:81259]
  2-methoxy-6-(all-trans-decaprenyl)phenol + 2 reduced [2Fe-2S]-[ferredoxin] + O2 + 2 H(+) = 2-methoxy-6-(all-trans-decaprenyl)benzene-1,4-diol + 2 oxidized [2Fe-2S]-[ferredoxin] + H2O [RHEA:81295]
Member: 4-hydroxy-3-methoxy-5-polyprenylbenzoate decarboxylase (EC 4.1.1.130). Genes: COQ4 (A0A8B9X2J5)
  4-hydroxy-3-methoxy-5-(all-trans-decaprenyl)benzoate + H(+) = 2-methoxy-6-(all-trans-decaprenyl)phenol + CO2 [RHEA:81275]
Member: 2-methoxy-6-polyprenylphenol 4-hydroxylase (EC 1.14.15.46); 4-hydroxy-3-polyprenylbenzoate 5-hydroxylase (EC 1.14.15.45). Genes: COQ6 (A0A8B9Y436)
  2-methoxy-6-(all-trans-decaprenyl)phenol + 2 reduced [2Fe-2S]-[ferredoxin] + O2 + 2 H(+) = 2-methoxy-6-(all-trans-decaprenyl)benzene-1,4-diol + 2 oxidized [2Fe-2S]-[ferredoxin] + H2O [RHEA:81295]
  4-hydroxy-3-(all-trans-decaprenyl)benzoate + 2 reduced [2Fe-2S]-[ferredoxin] + O2 + 2 H(+) = 3,4-dihydroxy-5-(all-trans-decaprenyl)benzoate + 2 oxidized [2Fe-2S]-[ferredoxin] + H2O [RHEA:81259]
Other members. Genes: COQ8A (A0A8B9WT81), COQ9 (A0A8B9XYQ1)
